Organism: Serinicoccus hydrothermalis JLT9, genome GCF_001685415.1 (Actinomycetota); 11 of 21 orthologous groups of one pathway present.

- TufA, Translation elongation factor EF-Tu, a GTPase (COG0050): SGUI_RS14790 (WP_066641554.1, 397 aa)
- Pth, Peptidyl-tRNA hydrolase (COG0193; EC 3.1.1.29): SGUI_RS06805 (WP_066637956.1, 199 aa)
  an N-acyl-L-alpha-aminoacyl-tRNA + H2O = an N-acyl-L-amino acid + a tRNA + H(+)
- PrfA, Protein chain release factor RF1 (COG0216): SGUI_RS06405 (WP_066637747.1, 359 aa)
- Efp, Translation elongation factor P (EF-P)/translation initiation factor 5A (eIF-5A) (COG0231): SGUI_RS00980 (WP_066635107.1, 186 aa)
- Tsf, Translation elongation factor EF-Ts (COG0264): SGUI_RS16830 (WP_066642339.1, 275 aa)
- InfC, Translation initiation factor IF-3 (COG0290): SGUI_RS00775 (WP_237141415.1, 181 aa)
- InfA, Translation initiation factor IF-1 (COG0361): SGUI_RS14925 (WP_022925313.1, 73 aa)
- FusA, Translation elongation factor EF-G, a GTPase (COG0480): SGUI_RS14785 (WP_066641552.1, 700 aa)
- InfB, Translation initiation factor IF-2, a GTPase (COG0532): SGUI_RS00100 (WP_066634693.1, 922 aa)
- PrfB, Protein chain release factor PrfB (COG1186): SGUI_RS16210 (WP_066643632.1, 370 aa)
- SelB, Selenocysteine-specific translation elongation factor SelB (COG3276): SGUI_RS06450 (WP_066637772.1, 576 aa)
Not found in this genome: SUI1 (COG0023), SUI2 (COG1093), GCD2 (COG1184), eRF1 (COG1503), GCD7 (COG1601), TIF6 (COG1976), EFB1 (COG2092), PrfC (COG4108), TEF1 (COG5256), GCD11 (COG5257)

Pathway or system: Translation factors.
